GMP biosynthesis in Leeuwenhoekiella blandensis MED217

Class: Purine metabolism. Proteins placed by automatic annotation (unreviewed entries).

Sub-pathway: GMP from XMP (L-Gln route)
Step 1 of 1: GMP synthase (glutamine-hydrolyzing) (EC 6.3.5.2). Genes: guaA (MED217_10472, A3XNA2)
  XMP + L-glutamine + ATP + H2O = GMP + L-glutamate + AMP + diphosphate + 2 H(+) [RHEA:11680]
